Organism: Sorghum bicolor. Proteins placed by automatic annotation (unreviewed entries).

Sub-pathway: XMP from IMP
Step 1 of 1: IMP dehydrogenase (EC 1.1.1.205). Genes: SORBI_3001G069900 (C5WZ26), SORBI_3002G029600 (C5X9F2)
  IMP + NAD(+) + H2O = XMP + NADH + H(+) [RHEA:11708]

Pathway: XMP biosynthesis via de novo pathway (purine metabolism) in Sorghum bicolor.
